MapMan bin: Protein biosynthesis > translation elongation
Species: Micromonas commoda
Database: MapMan bin assignment (PLAZA 5.0)
Identifier: 17.5
Parent bin: Protein biosynthesis
Child terms with annotated genes: Protein biosynthesis > translation elongation > eEF2 mRNA-translocation factor activity (7); Protein biosynthesis > translation elongation > eEF5 poly-P/G elongation factor activity (4)

Protein biosynthesis > translation elongation > eEF2 mRNA-translocation factor activity (7):
MCO06G144, MCO08G273, MCO10G045, MCO11G524, MCO12G218, MCO13G142, MCO16G545

Protein biosynthesis > translation elongation > eEF5 poly-P/G elongation factor activity (4):
MCO01G422, MCO16G096, MCO03G383, MCO15G119
